Riboflavin metabolism in Lelliottia amnigena
Subsystem of Lelliottia_amnigena_S22_bc22_testmultiplegenomes (TheMEMOLab/SalmonMicrobialGenomeAtlas_SMGA), a genome-scale metabolic model of Lelliottia amnigena. It holds 10 reactions and 8 genes.
The model file names no subsystems; reactions are grouped by the subsystem or pathway that their identifiers have in BiGG, VMH, KEGG or MetaCyc, so a group may be only a fragment of its pathway.

- 3 H2O + GTP → 3 H+ + Diphosphate + Formate + 2 5 Diamino 6 hydroxy 4 5 phosphoribosylamino pyrimidine in the cytosol. GTP 7 8 8 9 dihydrolase diphosphate forming (EC 3.5.4.25), encoded by Lelliottia_amnigena_S22_bc22__testmultiplegenomes.RAST.CDS.4651.
- H2O + H+ + 2 5 Diamino 6 hydroxy 4 5 phosphoribosylamino pyrimidine → Ammonium + 5-Amino-6-(5'-phosphoribosylamino)uracil in the cytosol. 2 5 Diamino 6 hydroxy 4 5 phosphoribosylamino pyrimidine 2 aminohydrolase (EC 3.5.4.26), encoded by Lelliottia_amnigena_S22_bc22__testmultiplegenomes.RAST.CDS.1389.
- NADP+ + 5-Amino-6-(5'-phosphoribitylamino)uracil ⇌ H+ + NADPH + 5-Amino-6-(5'-phosphoribosylamino)uracil in the cytosol. 5 amino 6 5 phosphoribitylaminouracil NADP plus 1 oxidoreductase (EC 1.1.1.193), encoded by Lelliottia_amnigena_S22_bc22__testmultiplegenomes.RAST.CDS.1389.
- D-Ribulose 5-phosphate → H+ + Formate + 3,4-dihydroxy-2-butanone 4-phosphate in the cytosol. D ribulose 5 phosphate formate lyase L 3 4 dihydroxybutan 2 one 4 phosphate forming (EC 4.1.99.12), encoded by Lelliottia_amnigena_S22_bc22__testmultiplegenomes.RAST.CDS.3120.
- 4-(1-D-Ribitylamino)-5-aminouracil + 3,4-dihydroxy-2-butanone 4-phosphate → 2 H2O + H+ + Phosphate + 6,7-Dimethyl-8-(1-D-ribityl)lumazine in the cytosol. 5 amino 6 D ribitylaminouracil butanedionetransferase (EC 2.5.1.78), encoded by Lelliottia_amnigena_S22_bc22__testmultiplegenomes.RAST.CDS.1388.
- H+ + 2 6,7-Dimethyl-8-(1-D-ribityl)lumazine → Riboflavin + 4-(1-D-Ribitylamino)-5-aminouracil in the cytosol. 6 7 Dimethyl 8 1 D ribityllumazine 6 7 dimethyl 8 1 D ribityllumazine 2 3 butanediyltransferase (EC 2.5.1.9), encoded by Lelliottia_amnigena_S22_bc22__testmultiplegenomes.RAST.CDS.394.
- ATP + Riboflavin ⇌ H+ + ADP + FMN in the cytosol. ATP riboflavin 5 phosphotransferase (EC 2.7.1.26), encoded by Lelliottia_amnigena_S22_bc22__testmultiplegenomes.RAST.CDS.1674.
- ATP + FMN → Diphosphate + FAD in the cytosol. ATP FMN adenylyltransferase (EC 2.7.7.2), encoded by Lelliottia_amnigena_S22_bc22__testmultiplegenomes.RAST.CDS.1674.
- H2O + H+ + 2,5-diamino-6-ribitylamino-4(3H)-pyrimidinone 5'-phosphate → Ammonium + 5-Amino-6-(5'-phosphoribitylamino)uracil in the cytosol. 2 5 diamino 6 ribitylamino 43H pyrimidinone 5 phosphate deaminase (EC 3.5.4.-), encoded by Lelliottia_amnigena_S22_bc22__testmultiplegenomes.RAST.CDS.1389.
- H2O + 5-Amino-6-(5'-phosphoribitylamino)uracil → Phosphate + 4-(1-D-Ribitylamino)-5-aminouracil in the cytosol. R07280 (EC 3.1.3.-, 3.1.3.104), encoded by Lelliottia_amnigena_S22_bc22__testmultiplegenomes.RAST.CDS.2563 or Lelliottia_amnigena_S22_bc22__testmultiplegenomes.RAST.CDS.917.

Genes: Lelliottia_amnigena_S22_bc22__testmultiplegenomes.RAST.CDS.394, Lelliottia_amnigena_S22_bc22__testmultiplegenomes.RAST.CDS.1674, Lelliottia_amnigena_S22_bc22__testmultiplegenomes.RAST.CDS.4651, Lelliottia_amnigena_S22_bc22__testmultiplegenomes.RAST.CDS.1389, Lelliottia_amnigena_S22_bc22__testmultiplegenomes.RAST.CDS.1388, Lelliottia_amnigena_S22_bc22__testmultiplegenomes.RAST.CDS.2563, Lelliottia_amnigena_S22_bc22__testmultiplegenomes.RAST.CDS.917, Lelliottia_amnigena_S22_bc22__testmultiplegenomes.RAST.CDS.3120